Sphingolipid metabolism in Falco tinnunculus

Class: Lipid metabolism. Proteins placed by automatic annotation (unreviewed entries).

Member: sphingomyelin phosphodiesterase (EC 3.1.4.12). Genes: ENSFTIG00000002921.1 (A0A8C4U1W6)
  a sphingomyelin + H2O = phosphocholine + an N-acylsphing-4-enine + H(+) [RHEA:19253]
  an N-(acyl)-sphingosylphosphocholine + H2O = an N-acyl-sphingoid base + phosphocholine + H(+) [RHEA:45300]
  1-O-octadecyl-sn-glycero-3-phosphocholine + H2O = 1-O-octadecyl-sn-glycerol + phosphocholine + H(+) [RHEA:39923]
  a sphingosylphosphocholine + H2O = a sphingoid base + phosphocholine + H(+) [RHEA:45296]
  1-hexadecanoyl-sn-glycero-3-phosphocholine + H2O = 1-hexadecanoyl-sn-glycerol + phosphocholine + H(+) [RHEA:41119]
  N-(hexadecanoyl)-sphing-4-enine-1-phosphocholine + H2O = N-hexadecanoylsphing-4-enine + phosphocholine + H(+) [RHEA:45644]
  N-(tetracosanoyl)-sphing-4-enine-1-phosphocholine + H2O = N-tetracosanoyl-sphing-4-enine + phosphocholine + H(+) [RHEA:45324]
  N-(15Z-tetracosenoyl)sphing-4-enine-1-phosphocholine + H2O = N-(15Z-tetracosenoyl)-sphing-4-enine + phosphocholine + H(+) [RHEA:45320]
Member: sphingomyelin phosphodiesterase (EC 3.1.4.12). Genes: ENSFTIG00000009852.1 (A0A8C4ULD5)
  a sphingomyelin + H2O = phosphocholine + an N-acylsphing-4-enine + H(+) [RHEA:19253]
  N-(hexadecanoyl)-sphing-4-enine-1-phosphocholine + H2O = N-hexadecanoylsphing-4-enine + phosphocholine + H(+) [RHEA:45644]
Member: ceramidase (EC 3.5.1.23). Genes: ENSFTIG00000001290.1 (A0A8C4TVJ8), ENSFTIG00000007114.1 (A0A8C4UBK1), ENSFTIG00000001129.1 (A0A8C4XJ45)
  an N-acylsphing-4-enine + H2O = sphing-4-enine + a fatty acid [RHEA:20856]
  N-(9Z-octadecenoyl)-sphing-4-enine + H2O = sphing-4-enine + (9Z)-octadecenoate [RHEA:41299]
  an N-acylsphinganine + H2O = sphinganine + a fatty acid [RHEA:33551]
Member. Genes: ENSFTIG00000005472.1 (A0A8C4U549), ENSFTIG00000006694.1 (A0A8C4U9K5), ENSFTIG00000007120.1 (A0A8C4UHI3), ENSFTIG00000010836.1 (A0A8C4UVX2), ENSFTIG00000015339.1 (A0A8C4VDQ4)
  sphinganine + octadecanoyl-CoA = N-(octadecanoyl)-sphinganine + CoA + H(+) [RHEA:36547]
Member. Genes: ENSFTIG00000008094.1 (A0A8C4UEM5)
  UDP-alpha-D-xylose + an N-acylsphing-4-enine = a beta-D-xylosyl-(1<->1')-N-acylsphing-4-enine + UDP + H(+) [RHEA:70243]
  N-(9Z-octadecenoyl)-sphing-4-enine + UDP-alpha-D-xylose = beta-D-xylosyl-(1<->1')-N-(9Z-octadecenoyl)-sphing-4-enine + UDP + H(+) [RHEA:70247]
Member. Genes: ENSFTIG00000008094.1 (A0A8C4UG02)
  N-(9Z-octadecenoyl)-sphing-4-enine + UDP-alpha-D-xylose = beta-D-xylosyl-(1<->1')-N-(9Z-octadecenoyl)-sphing-4-enine + UDP + H(+) [RHEA:70247]
  UDP-alpha-D-xylose + an N-acylsphing-4-enine = a beta-D-xylosyl-(1<->1')-N-acylsphing-4-enine + UDP + H(+) [RHEA:70243]
Other members. Genes: ENSFTIG00000000322.1 (A0A8C4TLT0), ENSFTIG00000001313.1 (A0A8C4TVW9), ENSFTIG00000001297.1 (A0A8C4TYB9)
